A KEGG organism pathway
Organism: Pseudochrobactrum algeriensis (Prokaryotes > Bacteria > Alphaproteobacteria > Pseudochrobactrum)
Genes are placed on KEGG's reference pathway by orthology. The organism may not use every step.
Only part of this genome's gene assignments is listed here.

[Reaction sequence 1 (genes listed for only part of it)]
1) 5-Phospho-alpha-D-ribose 1-diphosphate <=> 1-(5-Phospho-D-ribosyl)-ATP. Reaction R01071.
2) 1-(5-Phospho-D-ribosyl)-ATP => Phosphoribosyl-AMP. Reaction R04035.
3) Phosphoribosyl-AMP => 5-(5-Phospho-D-ribosylaminoformimino)-1-(5-phosphoribosyl)-imidazole-4-carboxamide. Phosphoribosyl-AMP + H2O <=> 5-(5-Phospho-D-ribosylaminoformimino)-1-(5-phosphoribosyl)-imidazole-4-carboxamide (R04037, EC 3.5.4.19). Catalysed by phosphoribosyl-AMP cyclohydrolase: hisI (KHQ08_08745).
4) 5-(5-Phospho-D-ribosylaminoformimino)-1-(5-phosphoribosyl)-imidazole-4-carboxamide <=> N-(5'-Phospho-D-1'-ribulosylformimino)-5-amino-1-(5''-phospho-D-ribosyl)-4-imidazolecarboxamide (R04640, EC 5.3.1.16). Catalysed by phosphoribosylformimino-5-aminoimidazole carboxamide ribotide isomerase: hisA (KHQ08_17235).
5) N-(5'-Phospho-D-1'-ribulosylformimino)-5-amino-1-(5''-phospho-D-ribosyl)-4-imidazolecarboxamide => D-erythro-1-(Imidazol-4-yl)glycerol 3-phosphate. N-(5'-Phospho-D-1'-ribulosylformimino)-5-amino-1-(5''-phospho-D-ribosyl)-4-imidazolecarboxamide + L-Glutamine <=> D-erythro-1-(Imidazol-4-yl)glycerol 3-phosphate + 1-(5'-Phosphoribosyl)-5-amino-4-imidazolecarboxamide + L-Glutamate (R04558, EC 4.3.2.10). Catalysed by imidazole glycerol-phosphate synthase subunit HisF: hisF (KHQ08_17240); imidazole glycerol-phosphate synthase subunit HisH: hisH (KHQ08_17230).
6) D-erythro-1-(Imidazol-4-yl)glycerol 3-phosphate => 3-(Imidazol-4-yl)-2-oxopropyl phosphate. D-erythro-1-(Imidazol-4-yl)glycerol 3-phosphate <=> 3-(Imidazol-4-yl)-2-oxopropyl phosphate + H2O (R03457, EC 4.2.1.19). Catalysed by imidazoleglycerol-phosphate dehydratase: hisB (KHQ08_17220).
7) 3-(Imidazol-4-yl)-2-oxopropyl phosphate <=> L-Histidinol phosphate. L-Histidinol phosphate + 2-Oxoglutarate <=> 3-(Imidazol-4-yl)-2-oxopropyl phosphate + L-Glutamate (R03243, EC 2.6.1.9). Catalysed by histidinol-phosphate aminotransferase: KHQ08_16700.
8) L-Histidinol phosphate => L-Histidinol. L-Histidinol phosphate + H2O <=> L-Histidinol + Orthophosphate (R03013, EC 3.1.3.15). Catalysed by histidinol-phosphatase: hisN (KHQ08_13280).
9) L-Histidinol => L-Histidinal. L-Histidinol + NAD+ <=> L-Histidinal + NADH + H+ (R03012, EC 1.1.1.23). Catalysed by histidinol dehydrogenase: hisD (KHQ08_00105).
10) L-Histidinal => L-Histidine. L-Histidinal + H2O + NAD+ <=> L-Histidine + NADH + H+ (R01163, EC 1.1.1.23). Catalysed by histidinol dehydrogenase: hisD.

[Reaction sequence 2 (genes listed for only part of it)]
1) L-Histidine => Urocanate. Reaction R01168.
2) Urocanate => 4-Imidazolone-5-propanoate. 4-Imidazolone-5-propanoate <=> Urocanate + H2O (R02914, EC 4.2.1.49). Catalysed by urocanate hydratase: KHQ08_08000.
3) 4-Imidazolone-5-propanoate => N-Formimino-L-glutamate. 4-Imidazolone-5-propanoate + H2O <=> N-Formimino-L-glutamate (R02288, EC 3.5.2.7). Catalysed by imidazolonepropionase: hutI (KHQ08_01105).
4) N-Formimino-L-glutamate => N-Formyl-L-glutamate. N-Formimino-L-glutamate + H2O <=> N-Formyl-L-glutamate + Ammonia (R02286, EC 3.5.3.13). Catalysed by formimidoylglutamate deiminase: KHQ08_01110.
5) N-Formyl-L-glutamate => L-Glutamate. N-Formyl-L-glutamate + H2O <=> Formate + L-Glutamate (R00525, EC 3.5.1.68). Catalysed by N-formylglutamate deformylase: hutG (KHQ08_01095).

[Further reactions]
* L-Glutamate + L-Cysteine => gamma-L-Glutamyl-L-cysteine. ATP + L-Glutamate + L-Cysteine <=> ADP + Orthophosphate + gamma-L-Glutamyl-L-cysteine (R00894, EC 6.3.2.2). Catalysed by glutamate---cysteine ligase: KHQ08_05025.
* Imidazole-4-acetaldehyde => Imidazole-4-acetate. Imidazole-4-acetaldehyde + NAD+ + H2O <=> Imidazole-4-acetate + NADH + H+ (R04065, EC 1.2.1.3). Catalysed by aldehyde dehydrogenase (NAD+): KHQ08_01795, KHQ08_01925, KHQ08_03480.

The pathway described above: Histidine metabolism - Pseudochrobactrum algeriensis
KEGG pathway pscq00340
Class: Metabolism > Amino acid metabolism

[Modules complete in this genome]
* Histidine biosynthesis, PRPP => histidine (M00026)
* Histidine degradation, histidine => N-formiminoglutamate => glutamate (M00045)
